Cyanoamino acid metabolism in unclassified Agathobaculum (metagenomic species pangenome msp_0650)
Subsystem of Gut microbiome atlas model msp_0650, a genome-scale metabolic model of unclassified Agathobaculum (metagenomic species pangenome msp_0650). It holds 5 reactions.
The model file names no subsystems; reactions are grouped by the subsystem or pathway that their identifiers have in BiGG, VMH, KEGG or MetaCyc, so a group may be only a fragment of its pathway.

1. gamma-Amino-gamma-cyanobutanoate aminohydrolase, EC 3.5.5.1
   NH3 + L-Glutamate => 2 H2O + H+ + 4-Amino-4-cyanobutanoic acid  (cytosol)

2. amygdalin beta-glucosidase, EC 3.2.1.117
   H2O + (R)-Amygdalin => D-Glucose + (R)-Prunasin  (cytosol)

3. (R)-Prunasin beta-D-glucohydrolase, EC 3.2.1.118
   H2O + (R)-Prunasin => D-Glucose + Mandelonitrile  (cytosol)

4. alpha-Aminopropiononitrile aminohydrolase, EC 3.5.5.1
   NH3 + Alanine => 2 H2O + H+ + alpha-Aminopropiononitrile  (cytosol)

5. nitrilase, EC 3.5.5.1
   NH3 + L-Alanine => 2 H2O + H+ + alpha-Aminopropiononitrile  (cytosol)